Regulon: Pbr028904.1 targets
Species: Pyrus bretschneideri
Database: PlantRegMap
Method: promoter scan with the factor's binding motif, no further support

Genes with the motif in their promoter (433):
Pbr000157.1, Pbr000347.2, Pbr000505.2, Pbr000575.1, Pbr000613.1, Pbr000709.1, Pbr000837.1, Pbr000988.3, Pbr001072.1, Pbr001228.1, Pbr001272.1, Pbr001281.1, Pbr001444.1, Pbr001560.1, Pbr001741.1, Pbr001819.1, Pbr001930.1, Pbr002029.1, Pbr002046.1, Pbr002112.1, Pbr002182.1, Pbr002190.1, Pbr002287.1, Pbr002319.1, Pbr002391.1,
Pbr002540.1, Pbr002622.1, Pbr002651.1, Pbr003024.1, Pbr003130.1, Pbr003196.1, Pbr003296.1, Pbr003317.1, Pbr003337.1, Pbr003388.1, Pbr003429.1, Pbr003523.1, Pbr003535.2, Pbr003697.1, Pbr003766.1, Pbr003859.1, Pbr003977.1, Pbr004096.1, Pbr004262.1, Pbr004276.1, Pbr004435.1, Pbr004772.1, Pbr004890.1, Pbr004945.1, Pbr005205.2,
Pbr005479.1, Pbr005484.1, Pbr005499.1, Pbr005574.1, Pbr005736.1, Pbr005789.1, Pbr005818.1, Pbr005820.1, Pbr005853.1, Pbr005879.1, Pbr005984.1, Pbr006385.1, Pbr006397.1, Pbr006463.1, Pbr006471.1, Pbr006486.1, Pbr006776.1, Pbr006796.1, Pbr006942.1, Pbr007012.1, Pbr007129.1, Pbr007130.1, Pbr007213.1, Pbr007424.1, Pbr007698.1,
Pbr007728.1, Pbr007839.1, Pbr007878.1, Pbr007900.1, Pbr007938.1, Pbr008288.1, Pbr008309.1, Pbr008408.1, Pbr008729.1, Pbr008764.1, Pbr008926.1, Pbr008929.1, Pbr008943.1, Pbr009048.1, Pbr009169.1, Pbr009190.1, Pbr009492.1, Pbr009543.1, Pbr009747.1, Pbr009806.1, Pbr009843.1, Pbr009858.1, Pbr009963.1, Pbr010313.1, Pbr010486.1,
Pbr010520.1, Pbr010645.1, Pbr010680.1, Pbr010682.1, Pbr010802.1, Pbr010854.1, Pbr010920.2, Pbr011195.1, Pbr011213.1, Pbr011255.1, Pbr011395.1, Pbr011434.1, Pbr011563.1, Pbr011854.1, Pbr011856.1, Pbr011896.1, Pbr011956.1, Pbr011994.1, Pbr011996.2, Pbr012016.1, Pbr012145.1, Pbr012190.1, Pbr012203.1, Pbr012238.1, Pbr012315.1,
Pbr012343.1, Pbr012346.1, Pbr012380.1, Pbr012494.1, Pbr012630.1, Pbr012710.1, Pbr012819.1, Pbr012894.1, Pbr012988.1, Pbr013170.2, Pbr013188.1, Pbr013221.1, Pbr013523.1, Pbr013662.1, Pbr013744.2, Pbr013751.1, Pbr013766.1, Pbr014125.1, Pbr014190.1, Pbr014224.1, Pbr014353.1, Pbr014371.1, Pbr014411.1, Pbr014520.1, Pbr014728.1,
Pbr014867.1, Pbr014893.1, Pbr014906.1, Pbr014918.1, Pbr015068.1, Pbr015142.1, Pbr015262.1, Pbr015403.1, Pbr015819.1, Pbr015827.1, Pbr015980.2, Pbr015997.1, Pbr016048.1, Pbr016111.2, Pbr016313.1, Pbr016491.1, Pbr016597.1, Pbr016825.1, Pbr016849.1, Pbr016936.1, Pbr016983.1, Pbr017161.1, Pbr017169.1, Pbr017200.2, Pbr017465.1,
Pbr017516.1, Pbr017531.1, Pbr017579.1, Pbr017632.1, Pbr017916.1, Pbr017946.1, Pbr018190.1, Pbr018352.1, Pbr018533.1, Pbr018552.1, Pbr018663.1, Pbr018826.1, Pbr018885.1, Pbr019260.1, Pbr019283.1, Pbr019303.1, Pbr019306.1, Pbr019333.1, Pbr019374.2, Pbr019461.1, Pbr019628.1, Pbr019639.1, Pbr019790.1, Pbr019941.1, Pbr020034.1,
Pbr020093.1, Pbr020359.1, Pbr020364.1, Pbr020602.1, Pbr020755.1, Pbr020831.1, Pbr020843.1, Pbr020848.1, Pbr020913.1, Pbr021045.1, Pbr021101.1, Pbr021206.1, Pbr021398.1, Pbr021668.1, Pbr021694.1, Pbr021754.1, Pbr022000.1, Pbr022143.1, Pbr022268.1, Pbr022530.1, Pbr022685.1, Pbr022798.1, Pbr022832.1, Pbr022851.1, Pbr022886.1,
Pbr022916.2, Pbr022981.1, Pbr023035.1, Pbr023093.2, Pbr023179.1, Pbr023255.1, Pbr023296.1, Pbr023324.1, Pbr023426.1, Pbr023434.1, Pbr023452.1, Pbr023453.1, Pbr023534.1, Pbr023628.1, Pbr023685.1, Pbr023729.1, Pbr023911.1, Pbr023935.1, Pbr024063.1, Pbr024436.1, Pbr024466.1, Pbr024514.1, Pbr024637.1, Pbr024720.1, Pbr024784.1,
Pbr024911.1, Pbr024999.1, Pbr025041.1, Pbr025271.1, Pbr025526.1, Pbr025607.1, Pbr025746.1, Pbr025792.1, Pbr025811.1, Pbr026078.1, Pbr026287.1, Pbr026320.1, Pbr026359.1, Pbr026455.1, Pbr026578.1, Pbr026584.1, Pbr026705.1, Pbr026835.1, Pbr026864.1, Pbr027171.1, Pbr027269.1, Pbr027289.1, Pbr027339.1, Pbr027511.1, Pbr027655.1,
Pbr027733.1, Pbr027777.2, Pbr027818.1, Pbr027821.1, Pbr027900.1, Pbr027901.1, Pbr027907.1, Pbr028007.1, Pbr028131.1, Pbr028132.1, Pbr028175.1, Pbr028200.1, Pbr028212.1, Pbr028503.1, Pbr028560.1, Pbr028795.1, Pbr028836.1, Pbr028914.1, Pbr028924.1, Pbr028994.1, Pbr029006.1, Pbr029115.1, Pbr029429.1, Pbr029542.1, Pbr029714.1,
Pbr029769.1, Pbr029778.1, Pbr029858.1, Pbr029884.1, Pbr029919.1, Pbr029956.1, Pbr030198.1, Pbr030243.1, Pbr030279.1, Pbr030343.1, Pbr030347.1, Pbr030622.1, Pbr030752.1, Pbr030863.1, Pbr031052.1, Pbr031054.2, Pbr031376.1, Pbr031689.1, Pbr031771.1, Pbr031887.2, Pbr032002.1, Pbr032161.1, Pbr032575.1, Pbr032734.1, Pbr032892.1,
Pbr033072.1, Pbr033443.1, Pbr033470.1, Pbr033795.1, Pbr033994.1, Pbr034027.1, Pbr034221.1, Pbr034255.1, Pbr034263.1, Pbr034363.1, Pbr034425.1, Pbr034567.1, Pbr034607.1, Pbr034745.1, Pbr034818.1, Pbr034949.1, Pbr034988.1, Pbr035060.1, Pbr035087.1, Pbr035119.1, Pbr035261.1, Pbr035270.1, Pbr035442.1, Pbr035512.1, Pbr035634.1,
Pbr036085.1, Pbr036194.1, Pbr036272.1, Pbr036805.2, Pbr036836.1, Pbr036947.1, Pbr037058.1, Pbr037110.2, Pbr037176.1, Pbr037264.1, Pbr037318.1, Pbr037374.1, Pbr037421.1, Pbr037425.1, Pbr037470.1, Pbr037530.1, Pbr037634.1, Pbr037741.1, Pbr037744.1, Pbr037789.1, Pbr037956.1, Pbr038103.1, Pbr038207.1, Pbr038322.1, Pbr038352.1,
Pbr038375.1, Pbr038447.1, Pbr038451.1, Pbr038589.1, Pbr038716.1, Pbr038816.1, Pbr038867.1, Pbr039253.2, Pbr039276.1, Pbr039346.1, Pbr039593.1, Pbr039616.1, Pbr039626.1, Pbr039648.1, Pbr039711.1, Pbr039733.1, Pbr039746.1, Pbr039791.1, Pbr039800.1, Pbr039801.1, Pbr039953.1, Pbr039970.1, Pbr039972.1, Pbr040175.1, Pbr040282.1,
Pbr040334.1, Pbr040449.1, Pbr040561.1, Pbr040621.1, Pbr040672.1, Pbr040749.1, Pbr040757.1, Pbr040804.1, Pbr041045.1, Pbr041743.1, Pbr041819.1, Pbr041948.1, Pbr042126.1, Pbr042136.1, Pbr042190.1, Pbr042224.1, Pbr042282.1, Pbr042289.1, Pbr042295.1, Pbr042326.1, Pbr042387.1, Pbr042529.1, Pbr042602.1, Pbr042689.1, Pbr042723.1,
Pbr042753.1, Pbr042783.1, Pbr042790.1, Pbr042825.1, Pbr042830.1, Pbr042855.1, Pbr042881.1, Pbr042908.1
